MapMan bin: Protein biosynthesis > ribosome biogenesis > rRNA biosynthesis > post-transcriptional rRNA modification > pseudouridylation > H/ACA small nucleolar ribonucleoprotein (snoRNP) rRNA pseudouridylation complex > core component Gar1
Species: Glycine max
Database: MapMan bin assignment (PLAZA 5.0)
Identifier: 17.1.1.2.2.1.2
Parent bin: Protein biosynthesis > ribosome biogenesis > rRNA biosynthesis > post-transcriptional rRNA modification > pseudouridylation > H/ACA small nucleolar ribonucleoprotein (snoRNP) rRNA pseudouridylation complex

Genes assigned to this bin (2):
- LOC100799823 (putative H/ACA ribonucleoprotein complex subunit 1-like protein 1)
- LOC100788981 (putative H/ACA ribonucleoprotein complex subunit 1-like protein 1)
